# Riboflavin metabolism - Prevotella herbatica
KEGG pathway pher00740
Organism: Prevotella herbatica (Prokaryotes > Bacteria > Bacteroidota > Prevotella)
Projected from a reference pathway through KEGG orthologs, so not all of it need apply to this organism.
Class: Metabolism > Metabolism of cofactors and vitamins

[Riboflavin biosynthesis, plants and bacteria, GTP => riboflavin/FMN/FAD (module M00125, complete in this genome)]
(1) GTP => 2,5-Diamino-6-(5-phospho-D-ribosylamino)pyrimidin-4(3H)-one. GTP + 4 H2O <=> Formate + 2,5-Diamino-6-(5-phospho-D-ribosylamino)pyrimidin-4(3H)-one + 2 Orthophosphate (R00425, EC 3.5.4.25). Catalysed by 3,4-dihydroxy 2-butanone 4-phosphate synthase / GTP cyclohydrolase II: ribBA (prwr041_16030).
(2) 2,5-Diamino-6-(5-phospho-D-ribosylamino)pyrimidin-4(3H)-one => 5-Amino-6-(5'-phosphoribosylamino)uracil. 2,5-Diamino-6-(5-phospho-D-ribosylamino)pyrimidin-4(3H)-one + H2O <=> 5-Amino-6-(5'-phosphoribosylamino)uracil + Ammonia (R03459, EC 3.5.4.26). Catalysed by diaminohydroxyphosphoribosylaminopyrimidine deaminase / 5-amino-6-(5-phosphoribosylamino)uracil reductase: prwr041_10730.
(3) 5-Amino-6-(5'-phosphoribosylamino)uracil => 5-Amino-6-(5'-phospho-D-ribitylamino)uracil. 5-Amino-6-(5'-phospho-D-ribitylamino)uracil + NADP+ <=> 5-Amino-6-(5'-phosphoribosylamino)uracil + NADPH + H+ (R03458, EC 1.1.1.193). Catalysed by diaminohydroxyphosphoribosylaminopyrimidine deaminase / 5-amino-6-(5-phosphoribosylamino)uracil reductase: prwr041_10730.
(4) 5-Amino-6-(5'-phospho-D-ribitylamino)uracil => 5-Amino-6-(1-D-ribitylamino)uracil. 5-Amino-6-(5'-phospho-D-ribitylamino)uracil + H2O <=> 5-Amino-6-(1-D-ribitylamino)uracil + Orthophosphate (R07280, EC 3.1.3.104). Catalysed by 5-amino-6-(5-phospho-D-ribitylamino)uracil phosphatase: prwr041_01780.
(5) New starting compound: D-Ribulose 5-phosphate => L-3,4-Dihydroxybutan-2-one 4-phosphate. D-Ribulose 5-phosphate <=> L-3,4-Dihydroxybutan-2-one 4-phosphate + Formate (R07281, EC 4.1.99.12). Catalysed by 3,4-dihydroxy 2-butanone 4-phosphate synthase / GTP cyclohydrolase II: ribBA.
(6) 5-Amino-6-(1-D-ribitylamino)uracil + L-3,4-Dihydroxybutan-2-one 4-phosphate => 6,7-Dimethyl-8-(D-ribityl)lumazine. 5-Amino-6-(1-D-ribitylamino)uracil + L-3,4-Dihydroxybutan-2-one 4-phosphate <=> 6,7-Dimethyl-8-(D-ribityl)lumazine + 2 H2O + Orthophosphate (R04457, EC 2.5.1.78). Catalysed by 6,7-dimethyl-8-ribityllumazine synthase: ribH (prwr041_20120).
(7) 6,7-Dimethyl-8-(D-ribityl)lumazine => Riboflavin. 2 6,7-Dimethyl-8-(D-ribityl)lumazine <=> Riboflavin + 5-Amino-6-(1-D-ribitylamino)uracil (R00066, EC 2.5.1.9). Catalysed by riboflavin synthase: prwr041_21130.
(8) Riboflavin => FMN. ATP + Riboflavin <=> ADP + FMN (R00549, EC 2.7.1.26). Catalysed by riboflavin kinase / FMN adenylyltransferase: prwr041_12290.
(9) FMN => FAD. ATP + FMN <=> Diphosphate + FAD (R00161, EC 2.7.7.2). Catalysed by riboflavin kinase / FMN adenylyltransferase: prwr041_12290.

[Modules complete in this genome]
* Riboflavin biosynthesis, plants and bacteria, GTP => riboflavin/FMN/FAD (M00125)
